A KEGG organism pathway
Organism: Pelosinus sp. UFO1 (Prokaryotes > Bacteria > other Bacillota > Pelosinus)
Genes are placed on KEGG's reference pathway by orthology. The organism may not use every step.

## Genes
* UFO1_0468: transcription-repair coupling factor [K03723; EC 5.6.2.4]
* UFO1_4067: UvrABC system protein [K03701]
* UFO1_4068: UvrABC system protein [K03702]
* UFO1_4065: UvrABC system protein [K03703]

The pathway described above: Nucleotide excision repair - Pelosinus sp. UFO1
KEGG pathway puf03420
Class: Genetic Information Processing > Replication and repair

Nucleotide excision repair (NER) is a mechanism to recognize and repair bulky DNA damage caused by compounds, environmental carcinogens, and exposure to UV-light. In humans hereditary defects in the NER pathway are linked to at least three diseases: xeroderma pigmentosum (XP), Cockayne syndrome (CS), and trichothiodystrophy (TTD). The repair of damaged DNA involves at least 30 polypeptides within two different sub-pathways of NER known as transcription-coupled repair (TCR-NER) and global genome repair (GGR-NER). TCR refers to the expedited repair of lesions located in the actively transcribed strand of genes by RNA polymerase II (RNAP II). In GGR-NER the first step of damage recognition involves XPC-hHR23B complex together with XPE complex (in prokaryotes, uvrAB complex). The following steps of GGR-NER and TCR-NER are similar.
